PlantSEED subsystem: Fructan degradation

Organism: Glycine max. PlantSEED functional roles with their genes and reactions; genes were assigned by protein similarity to curated Arabidopsis enzymes.

Beta-fructofuranosidase, fructan exohydrolase (EC 3.2.1.80)
  genes: Glyma.17G227900.1, Glyma.16G175800.1, Glyma.17G227800.1, Glyma.14G096600.1
  H2O + 1F-beta-D-Fructosylsucrose => Sucrose + beta-D-Fructose

Class: Carbohydrates

MetaCyc pathways covered: fructan degradation